(R)-noradrenaline biosynthesis in Vireo altiloquus

Class: Catecholamine biosynthesis. Proteins placed by automatic annotation (unreviewed entries).

Sub-pathway: (R)-noradrenaline from dopamine
Step 1 of 1: dopamine beta-monooxygenase (EC 1.14.17.1). Genes: Dbh (VIRALT_R04434, A0A7K5KRB3)
  dopamine + 2 L-ascorbate + O2 = (R)-noradrenaline + 2 monodehydro-L-ascorbate radical + H2O [RHEA:19117]
